AMP biosynthesis via de novo pathway in Thermobaculum terrenum ATCC BAA-798

Class: Purine metabolism. Proteins placed by automatic annotation (unreviewed entries).

Sub-pathway: AMP from IMP
Step 1 of 2: adenylosuccinate synthase (EC 6.3.4.4). Genes: purA (Tter_1068, D1CB19)
  IMP + L-aspartate + GTP = N(6)-(1,2-dicarboxyethyl)-AMP + GDP + phosphate + 2 H(+) [RHEA:15753]
Step 2 of 2: adenylosuccinate lyase (EC 4.3.2.2). Genes: Tter_1011 (D1CG71)
  (2S)-2-[5-amino-1-(5-phospho-beta-D-ribosyl)imidazole-4-carboxamido]succinate = 5-amino-1-(5-phospho-beta-D-ribosyl)imidazole-4-carboxamide + fumarate [RHEA:23920]
  N(6)-(1,2-dicarboxyethyl)-AMP = fumarate + AMP [RHEA:16853]
